L-valine biosynthesis in Shewanella violacea DSS12

Class: Amino-acid biosynthesis. Proteins placed by automatic annotation (unreviewed entries).

Sub-pathway: L-valine from pyruvate
Step 1 of 4: acetolactate synthase (EC 2.2.1.6). Genes: ilvG (SVI_3868, D4ZCU4), ilvI (SVI_2593, D4ZLL5), ilvH (SVI_2594, D4ZLL6)
  2 pyruvate + H(+) = (2S)-2-acetolactate + CO2 [RHEA:25249]
Step 2 of 4: ketol-acid reductoisomerase (NADP(+)) (EC 1.1.1.86); ketol-acid reductoisomerase [NAD(P)(+)] (EC 1.1.1.383). Genes: ilvC (SVI_3870, D4ZCU6)
  (2R)-2,3-dihydroxy-3-methylbutanoate + NADP(+) = (2S)-2-acetolactate + NADPH + H(+) [RHEA:22068]
Step 3 of 4: dihydroxy-acid dehydratase (EC 4.2.1.9). Genes: ilvD (SVI_3865, D4ZCU1)
  (2R)-2,3-dihydroxy-3-methylbutanoate = 3-methyl-2-oxobutanoate + H2O [RHEA:24809]
  (2R,3R)-2,3-dihydroxy-3-methylpentanoate = (S)-3-methyl-2-oxopentanoate + H2O [RHEA:27694]
Step 4 of 4: branched-chain-amino-acid transaminase (EC 2.6.1.42). Genes: ilvE-2 (SVI_3956, D4ZD32)
  L-isoleucine + 2-oxoglutarate = (S)-3-methyl-2-oxopentanoate + L-glutamate [RHEA:24801]
  L-leucine + 2-oxoglutarate = 4-methyl-2-oxopentanoate + L-glutamate [RHEA:18321]
  L-valine + 2-oxoglutarate = 3-methyl-2-oxobutanoate + L-glutamate [RHEA:24813]
Step 4 of 4: branched-chain-amino-acid transaminase (EC 2.6.1.42). Genes: ilvE-1 (SVI_3866, D4ZCU2)
  L-valine + 2-oxoglutarate = 3-methyl-2-oxobutanoate + L-glutamate [RHEA:24813]
  L-isoleucine + 2-oxoglutarate = (S)-3-methyl-2-oxopentanoate + L-glutamate [RHEA:24801]
  L-leucine + 2-oxoglutarate = 4-methyl-2-oxopentanoate + L-glutamate [RHEA:18321]
